Organism: Jeotgalibacillus campisalis. Proteins placed by automatic annotation (unreviewed entries).

Member: UDP-N-acetylglucosamine diphosphorylase (EC 2.7.7.23); glucosamine-1-phosphate N-acetyltransferase (EC 2.3.1.157). Genes: glmU (KR50_05820, A0A0C2SET3)
  N-acetyl-alpha-D-glucosamine 1-phosphate + UTP + H(+) = UDP-N-acetyl-alpha-D-glucosamine + diphosphate [RHEA:13509]
  alpha-D-glucosamine 1-phosphate + acetyl-CoA = N-acetyl-alpha-D-glucosamine 1-phosphate + CoA + H(+) [RHEA:13725]

Pathway: LPS lipid A biosynthesis (bacterial outer membrane biogenesis) in Jeotgalibacillus campisalis.
